Organism: Thalassospiraceae bacterium LMO-JJ14, genome GCA_021555105.2 (Alphaproteobacteria); 2 of 5 orthologous groups of one pathway present.

- XapA, Purine nucleoside phosphorylase (COG0005; EC 2.4.2.1): L2D14_05960 (WNK00966.1, 296 aa)
  (1) a purine D-ribonucleoside + phosphate = a purine nucleobase + alpha-D-ribose 1-phosphate. (2) a purine 2'-deoxy-D-ribonucleoside + phosphate = a purine nucleobase + 2-deoxy-alpha-D-ribose 1-phosphate
- Apt, Adenine/guanine phosphoribosyltransferases (COG0503; EC 2.4.2.7): L2D14_03685 (WNK00532.1, 164 aa), L2D14_15525 (WNJ99267.1, 171 aa)
  AMP + diphosphate = 5-phospho-alpha-D-ribose 1-diphosphate + adenine
Not found in this genome: DeoD (COG0813), HptA (COG0634), Hpt1 (COG2236)

Pathway or system: Purine salvage.
